Organism: Zostera marina
Source: MapMan bin assignment (PLAZA 5.0)

Genes assigned to this bin (5):
Zosma03g26270, Zosma01g36440, Zosma02g18340, Zosma05g30550, Zosma01g31140

MapMan bin: RNA biosynthesis > transcriptional regulation > transcription factor (SRS)
Identifier: 15.5.45
Parent bin: RNA biosynthesis > transcriptional regulation
